hydroxyjasmonate sulfate biosynthesis

Organism: Oryza punctata
Source: OpunctataCyc enzyme list, placed on PMN pathways by enzyme name (computationally predicted pathway/genome database)

Reactions in order:
1. a jasmonate + dioxygen + NADPH + H+ => tuberonic acid + NADP+ + H2O (EC 1.14.13.dl; RXN-10450)
   no enzyme is linked to this step in the database
2. tuberonic acid + 3'-phosphoadenylyl-sulfate => adenosine 3',5'-bisphosphate + a 12-hydroxyjasmonate sulfate + H+ (EC 2.8.2; RXN-10451)
   enzyme: 12-hydroxyjasmonate sulfotransferase, encoded by OPUNC09G02260, OPUNC09G02290, OPUNC09G02300, OPUNC11G02330, OPUNC02G25850, OPUNC04G16980, OPUNC06G09200, OPUNC07G03000

Genes (8): OPUNC09G02260, OPUNC09G02290, OPUNC09G02300, OPUNC11G02330, OPUNC02G25850, OPUNC04G16980, OPUNC06G09200, OPUNC07G03000

Identifier: PWY-6235
Synonyms: OHJA sulfate biosynthesis; hydroxyjasmonic acid sulfate biosynthesis
Pathway class: Jasmonate Biosynthesis
Linked pathways: a jasmonate -> jasmonic acid biosynthesis; (-)-jasmonate -> jasmonic acid biosynthesis
Evidence in the reference record: experimental
References: PMID 12637544

Summary (from the reference record of this pathway):
Jasmonates are an important class of compounds, related to jasmonic acid, found in many, if not all, plant species. These compounds may participate in a number of biological processes including resistance to herbivores and some pathogens, senescence, reproductive development, and protection against ozone (reviewed in [PMID 19025383, 16807821, 17513307]). Many different jasmonate precursors and jasmonate derivatives, including trans-12-hydroxyjasmonate (12-OHJA) and a 12-hydroxyjasmonate sulfate (12-OHJA sulfate) have been identified throughout the plant kingdom [PMID 17995915]. No biological activity has been attributed to the sulfated 12-OHJA derivative. Unlike the active compound, methyl JA, a 12-hydroxyjasmonate sulfate does not inhibit germination or root elongation in tomato seedlings [PMID 17995915]. Moreover, this is not likely to be a hydrolyzable storage form of hydroxyjasmonate because the Arabidopsis genome is not predicted to encode sulfatases [PMID 12637544]. The biological relevance of 12-OHJA is more ambiguous. trans-12-hydroxyjasmonate behaves the same as a 12-hydroxyjasmonate sulfate in root growth and germination assays in tomato, suggesting that it is also biologically inactive in that species [PMID 17995915]. However, 12-OHJA can induce tuber formation in potatoes. 12-OHJA also prompts distinct sets of transcriptional changes when compared to other jasmonates in tomato [PMID 17995915]. Neither of these compounds has been functionally characterized in Arabidopsis thaliana. Two enzymes are required for this biological pathway. To date, no hydroxylase capable of catalyzing the formation of trans-12-hydroxyjasmonate or an 11-hydroxyjasmonate have been identified. But, in vitro analyses have led to the indentification of an enzyme, sulfotransferase, capable of acting on both these substrates [PMID 12637544]. As seen with other aspects of the JA biosynthetic pathway, there may be multiple levels of regulation controlling the synthesis of these compounds. For example, transcript levels of the ST2A enzyme are up-regulated by its substrate, trans-12-hydroxyjasmonate indicating a possible feed-forward loop to tightly regulate the level of free 12-OHJA in Arabidopsis thaliana [PMID 12637544].
